Folate biosynthesis in Halotia branconii CENA392

Genome GCF_029953635.1 (Cyanobacteriota); 6 of 9 orthologous groups present.

- FolE, GTP cyclohydrolase I (COG0302; EC 3.5.4.16): QI031_RS08545 (WP_281484760.1, 235 aa)
- NIF3, GTP cyclohydrolase II (COG0327; EC 3.5.4.16): QI031_RS08155 (WP_281484684.1, 252 aa), QI031_RS20415 (WP_281481483.1, 262 aa)
- FolB, Dihydroneopterin aldolase (COG1539; EC 4.1.2.25): QI031_RS17440 (WP_281480922.1, 125 aa)
- FolK, 7,8-dihydro-6-hydroxymethylpterin-pyrophosphokinase (COG0801; EC 2.7.6.3): QI031_RS24160 (WP_281486111.1, 172 aa)
- FolP, Dihydropteroate synthase (COG0294; EC 2.5.1.15): QI031_RS00720 (WP_281483332.1, 127 aa), QI031_RS22570 (WP_281481853.1, 285 aa)
- FolC, Folylpolyglutamate synthase/Dihydrofolate synthase (COG0285; EC 6.3.2.12;EC 6.3.2.17): QI031_RS05430 (WP_281484187.1, 416 aa)
Not found in this genome: FolE2 (COG1469), PhoA (COG1785), FolA (COG0262)
